guanosine deoxyribonucleotides de novo biosynthesis I

Organism: Zea mays Oh7B
Source: MaizeGDB_E2P2_Oh7B E2P2 pathway table (computationally predicted pathway/genome database)

Reactions in order:
1. GDP + a reduced thioredoxin => dGDP + an oxidized thioredoxin + H2O (EC 1.17.4.1; GDPREDUCT-RXN)
   enzyme: ribonucleoside-diphosphate reductase, encoded by Zm00038ab080280, Zm00038ab278080, Zm00038ab287110, Zm00038ab391270, Zm00038ab395850
2. ATP + dGDP => ADP + dGTP (EC 2.7.4.6; DGDPKIN-RXN)
   enzyme: nucleoside-diphosphate kinase, encoded by Zm00038ab024450, Zm00038ab083710, Zm00038ab185140, Zm00038ab304680, Zm00038ab329420, Zm00038ab353620, Zm00038ab385620, Zm00038ab431400

Genes (13): Zm00038ab080280, Zm00038ab278080, Zm00038ab287110, Zm00038ab391270, Zm00038ab395850, Zm00038ab024450, Zm00038ab083710, Zm00038ab185140, Zm00038ab304680, Zm00038ab329420, Zm00038ab353620, Zm00038ab385620, Zm00038ab431400

Identifier: PWY-7226
Pathway class: Guanosine Deoxyribonucleotide De Novo Biosynthesis
Linked pathways: GDP -> guanosine ribonucleotides de novo biosynthesis
Evidence in the reference record: experimental

Summary (from the reference record of this pathway):
Once the ribonucleoside GDP is formed (see guanosine ribonucleotides de novo biosynthesis), it can be reduced to the deoxy form dGDP by the enzyme ribonucleoside diphosphate reductase. This enzyme can only accept ribonucleoside diphosphates, and are inacative with the mono- or triphosphate forms. dGDP is phosphorylated to the DNA precursor dGTP by the broad-substrate range nucleoside diphosphate kinase. This pathway is universal, and is found in archaea, bacteria, plants, fungi and animals.
